Acetyl-CoA biosynthesis in Caenibius tardaugens NBRC 16725

Class: Metabolic intermediate biosynthesis. Proteins placed by automatic annotation (unreviewed entries).

Sub-pathway: acetyl-CoA from acetate
Step 1 of 2: acetate kinase (EC 2.7.2.1). Genes: ackA (NT2_06_01740, U2ZWI3), ackA (NT2_06_03640, U2ZX29)
  acetate + ATP = acetyl phosphate + ADP [RHEA:11352]
